Pyridoxal 5'-phosphate biosynthesis in Falsibacillus albus

Class: Cofactor biosynthesis. Proteins placed by automatic annotation (unreviewed entries).

Member: pyridoxal 5'-phosphate synthase (glutamine hydrolyzing) (EC 4.3.3.6). Genes: pdxS (D9X91_21830, A0A3L7JN72)
  aldehydo-D-ribose 5-phosphate + D-glyceraldehyde 3-phosphate + L-glutamine = pyridoxal 5'-phosphate + L-glutamate + phosphate + 3 H2O + H(+) [RHEA:31507]
Member: pyridoxal 5'-phosphate synthase (glutamine hydrolyzing) (EC 4.3.3.6); glutaminase (EC 3.5.1.2). Genes: pdxT (D9X91_21835, A0A3L7JH55)
  aldehydo-D-ribose 5-phosphate + D-glyceraldehyde 3-phosphate + L-glutamine = pyridoxal 5'-phosphate + L-glutamate + phosphate + 3 H2O + H(+) [RHEA:31507]
  L-glutamine + H2O = L-glutamate + NH4(+) [RHEA:15889]
